Gluconeogenesis in Prauserella sediminis

Class: Carbohydrate biosynthesis. Proteins placed by automatic annotation (unreviewed entries).

Member: phosphoenolpyruvate carboxykinase (GTP) (EC 4.1.1.32). Genes: pckG (FB384_001726, A0A839XFT9)
  oxaloacetate + GTP = phosphoenolpyruvate + GDP + CO2 [RHEA:10388]
Member: fructose-bisphosphatase (EC 3.1.3.11). Genes: FB384_002792 (A0A839XSF1), FB384_002699 (A0A839XVF5), FB384_002809 (A0A839XVT2)
  beta-D-fructose 1,6-bisphosphate + H2O = beta-D-fructose 6-phosphate + phosphate [RHEA:11064]
Member: triose-phosphate isomerase (EC 5.3.1.1). Genes: tpiA (FB384_004760, A0A839XSV6)
  D-glyceraldehyde 3-phosphate = dihydroxyacetone phosphate [RHEA:18585]
Member: pyruvate carboxylase (EC 6.4.1.1). Genes: FB384_000362 (A0A839XL51)
  hydrogencarbonate + pyruvate + ATP = oxaloacetate + ADP + phosphate + H(+) [RHEA:20844]
